ONIVA05G01580 targets (part 1 of 7)
Oryza nivara, PlantRegMap

Method: promoter scan with the factor's binding motif, no further support

Genes with the motif in their promoter (13212):
EPlONIG00000000023 EPlONIG00000000027 EPlONIG00000000029 EPlONIG00000000034 EPlONIG00000000043 EPlONIG00000000070 EPlONIG00000000080 EPlONIG00000000086 EPlONIG00000000101 EPlONIG00000000114 EPlONIG00000000119 EPlONIG00000000126 EPlONIG00000000129 EPlONIG00000000140 EPlONIG00000000150 EPlONIG00000000151 EPlONIG00000000178 EPlONIG00000000192 EPlONIG00000000201 EPlONIG00000000212 EPlONIG00000000221 EPlONIG00000000222 EPlONIG00000000226 EPlONIG00000000233 EPlONIG00000000239
EPlONIG00000000247 EPlONIG00000000276 EPlONIG00000000282 EPlONIG00000000291 EPlONIG00000000296 EPlONIG00000000300 EPlONIG00000000305 EPlONIG00000000306 EPlONIG00000000309 EPlONIG00000000319 EPlONIG00000000323 EPlONIG00000000325 EPlONIG00000000328 EPlONIG00000000329 EPlONIG00000000342 EPlONIG00000000367 EPlONIG00000000368 EPlONIG00000000403 EPlONIG00000000407 EPlONIG00000000417 EPlONIG00000000437 EPlONIG00000000440 EPlONIG00000000470 EPlONIG00000000501 EPlONIG00000000503
EPlONIG00000000517 EPlONIG00000000533 EPlONIG00000000534 EPlONIG00000000539 EPlONIG00000000554 EPlONIG00000000556 EPlONIG00000000565 EPlONIG00000000572 EPlONIG00000000577 EPlONIG00000000578 EPlONIG00000000593 EPlONIG00000000599 EPlONIG00000000600 EPlONIG00000000603 EPlONIG00000000624 EPlONIG00000000625 EPlONIG00000000646 EPlONIG00000000649 EPlONIG00000000652 EPlONIG00000000687 EPlONIG00000000707 EPlONIG00000000740 EPlONIG00000000742 EPlONIG00000000744 EPlONIG00000000761
EPlONIG00000000764 EPlONIG00000000766 EPlONIG00000000767 EPlONIG00000000773 EPlONIG00000000774 EPlONIG00000000786 EPlONIG00000000789 EPlONIG00000000800 EPlONIG00000000801 EPlONIG00000000802 EPlONIG00000000807 EPlONIG00000000824 EPlONIG00000000829 EPlONIG00000000837 EPlONIG00000000862 EPlONIG00000000868 EPlONIG00000000880 EPlONIG00000000881 EPlONIG00000000883 EPlONIG00000000884 EPlONIG00000000888 EPlONIG00000000892 EPlONIG00000000896 EPlONIG00000000912 EPlONIG00000000919
EPlONIG00000000923 EPlONIG00000000937 EPlONIG00000000942 EPlONIG00000000944 EPlONIG00000000955 EPlONIG00000000957 EPlONIG00000000960 EPlONIG00000000978 EPlONIG00000000988 EPlONIG00000001007 EPlONIG00000001008 EPlONIG00000001011 EPlONIG00000001013 EPlONIG00000001020 EPlONIG00000001026 EPlONIG00000001042 EPlONIG00000001063 EPlONIG00000001068 EPlONIG00000001071 EPlONIG00000001072 EPlONIG00000001075 EPlONIG00000001082 EPlONIG00000001095 EPlONIG00000001101 EPlONIG00000001116
EPlONIG00000001121 EPlONIG00000001122 EPlONIG00000001134 EPlONIG00000001143 EPlONIG00000001144 EPlONIG00000001152 EPlONIG00000001153 EPlONIG00000001154 EPlONIG00000001162 EPlONIG00000001163 EPlONIG00000001174 EPlONIG00000001176 EPlONIG00000001178 EPlONIG00000001179 EPlONIG00000001182 EPlONIG00000001191 EPlONIG00000001195 EPlONIG00000001198 EPlONIG00000001199 EPlONIG00000001200 EPlONIG00000001203 EPlONIG00000001216 EPlONIG00000001231 EPlONIG00000001247 EPlONIG00000001251
EPlONIG00000001258 EPlONIG00000001259 EPlONIG00000001278 EPlONIG00000001292 EPlONIG00000001297 EPlONIG00000001308 EPlONIG00000001313 EPlONIG00000001321 EPlONIG00000001323 EPlONIG00000001328 EPlONIG00000001329 EPlONIG00000001345 EPlONIG00000001372 EPlONIG00000001377 EPlONIG00000001384 EPlONIG00000001442 EPlONIG00000001446 EPlONIG00000001452 EPlONIG00000001456 EPlONIG00000001464 EPlONIG00000001470 EPlONIG00000001474 EPlONIG00000001491 EPlONIG00000001495 EPlONIG00000001511
EPlONIG00000001515 EPlONIG00000001518 EPlONIG00000001520 EPlONIG00000001525 EPlONIG00000001526 EPlONIG00000001529 EPlONIG00000001543 EPlONIG00000001546 EPlONIG00000001548 EPlONIG00000001558 EPlONIG00000001560 EPlONIG00000001572 EPlONIG00000001577 EPlONIG00000001602 EPlONIG00000001611 EPlONIG00000001630 EPlONIG00000001652 EPlONIG00000001670 EPlONIG00000001681 EPlONIG00000001690 EPlONIG00000001698 EPlONIG00000001706 EPlONIG00000001713 EPlONIG00000001716 EPlONIG00000001731
EPlONIG00000001744 EPlONIG00000001765 EPlONIG00000001770 EPlONIG00000001780 EPlONIG00000001821 EPlONIG00000001830 EPlONIG00000001841 EPlONIG00000001842 EPlONIG00000001844 EPlONIG00000001857 EPlONIG00000001861 EPlONIG00000001871 EPlONIG00000001879 EPlONIG00000001892 EPlONIG00000001898 EPlONIG00000001907 EPlONIG00000001911 EPlONIG00000001913 EPlONIG00000001938 EPlONIG00000001943 EPlONIG00000001946 EPlONIG00000001947 EPlONIG00000001957 ONIVA01G00050 ONIVA01G00090
ONIVA01G00120 ONIVA01G00140 ONIVA01G00180 ONIVA01G00190 ONIVA01G00200 ONIVA01G00220 ONIVA01G00230 ONIVA01G00250 ONIVA01G00260 ONIVA01G00290 ONIVA01G00340 ONIVA01G00350 ONIVA01G00390 ONIVA01G00420 ONIVA01G00430 ONIVA01G00480 ONIVA01G00490 ONIVA01G00500 ONIVA01G00510 ONIVA01G00530 ONIVA01G00580 ONIVA01G00590 ONIVA01G00660 ONIVA01G00710 ONIVA01G00720
ONIVA01G00800 ONIVA01G00830 ONIVA01G00850 ONIVA01G00870 ONIVA01G00890 ONIVA01G00900 ONIVA01G00910 ONIVA01G00940 ONIVA01G00980 ONIVA01G01030 ONIVA01G01040 ONIVA01G01050 ONIVA01G01090 ONIVA01G01100 ONIVA01G01110 ONIVA01G01150 ONIVA01G01170 ONIVA01G01190 ONIVA01G01260 ONIVA01G01350 ONIVA01G01360 ONIVA01G01390 ONIVA01G01400 ONIVA01G01410 ONIVA01G01450
ONIVA01G01460 ONIVA01G01490 ONIVA01G01540 ONIVA01G01550 ONIVA01G01580 ONIVA01G01590 ONIVA01G01610 ONIVA01G01620 ONIVA01G01650 ONIVA01G01660 ONIVA01G01700 ONIVA01G01730 ONIVA01G01770 ONIVA01G01780 ONIVA01G01800 ONIVA01G01810 ONIVA01G01840 ONIVA01G01860 ONIVA01G01870 ONIVA01G01880 ONIVA01G01940 ONIVA01G01950 ONIVA01G01980 ONIVA01G02010 ONIVA01G02020
ONIVA01G02030 ONIVA01G02090 ONIVA01G02110 ONIVA01G02170 ONIVA01G02200 ONIVA01G02210 ONIVA01G02310 ONIVA01G02320 ONIVA01G02330 ONIVA01G02350 ONIVA01G02380 ONIVA01G02390 ONIVA01G02400 ONIVA01G02460 ONIVA01G02490 ONIVA01G02510 ONIVA01G02540 ONIVA01G02550 ONIVA01G02580 ONIVA01G02590 ONIVA01G02600 ONIVA01G02620 ONIVA01G02650 ONIVA01G02660 ONIVA01G02670
ONIVA01G02710 ONIVA01G02790 ONIVA01G02840 ONIVA01G02880 ONIVA01G02890 ONIVA01G02920 ONIVA01G02930 ONIVA01G02970 ONIVA01G02990 ONIVA01G03060 ONIVA01G03070 ONIVA01G03080 ONIVA01G03120 ONIVA01G03140 ONIVA01G03160 ONIVA01G03170 ONIVA01G03180 ONIVA01G03210 ONIVA01G03220 ONIVA01G03260 ONIVA01G03310 ONIVA01G03320 ONIVA01G03350 ONIVA01G03370 ONIVA01G03380
ONIVA01G03410 ONIVA01G03420 ONIVA01G03430 ONIVA01G03450 ONIVA01G03510 ONIVA01G03590 ONIVA01G03620 ONIVA01G03630 ONIVA01G03720 ONIVA01G03760 ONIVA01G03780 ONIVA01G03790 ONIVA01G03840 ONIVA01G03880 ONIVA01G03920 ONIVA01G03930 ONIVA01G03990 ONIVA01G04000 ONIVA01G04020 ONIVA01G04040 ONIVA01G04050 ONIVA01G04060 ONIVA01G04110 ONIVA01G04140 ONIVA01G04150
ONIVA01G04160 ONIVA01G04170 ONIVA01G04180 ONIVA01G04200 ONIVA01G04210 ONIVA01G04230 ONIVA01G04250 ONIVA01G04270 ONIVA01G04280 ONIVA01G04350 ONIVA01G04360 ONIVA01G04400 ONIVA01G04410 ONIVA01G04450 ONIVA01G04470 ONIVA01G04480 ONIVA01G04490 ONIVA01G04520 ONIVA01G04560 ONIVA01G04570 ONIVA01G04590 ONIVA01G04620 ONIVA01G04720 ONIVA01G04730 ONIVA01G04750
ONIVA01G04800 ONIVA01G04820 ONIVA01G04850 ONIVA01G04860 ONIVA01G04870 ONIVA01G04940 ONIVA01G04950 ONIVA01G04970 ONIVA01G05010 ONIVA01G05030 ONIVA01G05070 ONIVA01G05080 ONIVA01G05120 ONIVA01G05140 ONIVA01G05160 ONIVA01G05170 ONIVA01G05210 ONIVA01G05220 ONIVA01G05230 ONIVA01G05290 ONIVA01G05300 ONIVA01G05310 ONIVA01G05380 ONIVA01G05420 ONIVA01G05490
ONIVA01G05500 ONIVA01G05520 ONIVA01G05540 ONIVA01G05600 ONIVA01G05610 ONIVA01G05650 ONIVA01G05660 ONIVA01G05680 ONIVA01G05690 ONIVA01G05730 ONIVA01G05820 ONIVA01G05840 ONIVA01G05870 ONIVA01G05880 ONIVA01G05900 ONIVA01G05910 ONIVA01G05920 ONIVA01G05930 ONIVA01G05960 ONIVA01G05990 ONIVA01G06000 ONIVA01G06020 ONIVA01G06030 ONIVA01G06040 ONIVA01G06100
ONIVA01G06110 ONIVA01G06130 ONIVA01G06150 ONIVA01G06160 ONIVA01G06210 ONIVA01G06220 ONIVA01G06250 ONIVA01G06270 ONIVA01G06280 ONIVA01G06310 ONIVA01G06320 ONIVA01G06340 ONIVA01G06350 ONIVA01G06370 ONIVA01G06440 ONIVA01G06460 ONIVA01G06510 ONIVA01G06580 ONIVA01G06640 ONIVA01G06670 ONIVA01G06690 ONIVA01G06710 ONIVA01G06720 ONIVA01G06740 ONIVA01G06760
ONIVA01G06770 ONIVA01G06780 ONIVA01G06790 ONIVA01G06800 ONIVA01G06840 ONIVA01G06860 ONIVA01G06900 ONIVA01G06940 ONIVA01G06950 ONIVA01G06960 ONIVA01G06970 ONIVA01G06980 ONIVA01G07000 ONIVA01G07030 ONIVA01G07040 ONIVA01G07050 ONIVA01G07180 ONIVA01G07220 ONIVA01G07230 ONIVA01G07240 ONIVA01G07250 ONIVA01G07280 ONIVA01G07290 ONIVA01G07370 ONIVA01G07400
ONIVA01G07420 ONIVA01G07430 ONIVA01G07480 ONIVA01G07570 ONIVA01G07580 ONIVA01G07630 ONIVA01G07640 ONIVA01G07650 ONIVA01G07660 ONIVA01G07670 ONIVA01G07680 ONIVA01G07740 ONIVA01G07760 ONIVA01G07820 ONIVA01G07860 ONIVA01G07900 ONIVA01G07910 ONIVA01G07930 ONIVA01G07940 ONIVA01G07950 ONIVA01G07980 ONIVA01G07990 ONIVA01G08030 ONIVA01G08050 ONIVA01G08080
ONIVA01G08090 ONIVA01G08100 ONIVA01G08170 ONIVA01G08180 ONIVA01G08200 ONIVA01G08220 ONIVA01G08240 ONIVA01G08250 ONIVA01G08260 ONIVA01G08270 ONIVA01G08300 ONIVA01G08330 ONIVA01G08340 ONIVA01G08360 ONIVA01G08370 ONIVA01G08380 ONIVA01G08400 ONIVA01G08410 ONIVA01G08420 ONIVA01G08490 ONIVA01G08510 ONIVA01G08530 ONIVA01G08540 ONIVA01G08570 ONIVA01G08580
ONIVA01G08600 ONIVA01G08620 ONIVA01G08630 ONIVA01G08650 ONIVA01G08660 ONIVA01G08700 ONIVA01G08730 ONIVA01G08740 ONIVA01G08760 ONIVA01G08800 ONIVA01G08810 ONIVA01G08850 ONIVA01G08860 ONIVA01G08870 ONIVA01G08880 ONIVA01G08890 ONIVA01G08900 ONIVA01G08910 ONIVA01G08980 ONIVA01G08990 ONIVA01G09040 ONIVA01G09060 ONIVA01G09070 ONIVA01G09090 ONIVA01G09150
ONIVA01G09160 ONIVA01G09210 ONIVA01G09280 ONIVA01G09300 ONIVA01G09370 ONIVA01G09420 ONIVA01G09530 ONIVA01G09540 ONIVA01G09550 ONIVA01G09570 ONIVA01G09640 ONIVA01G09650 ONIVA01G09690 ONIVA01G09740 ONIVA01G09780 ONIVA01G09790 ONIVA01G09800 ONIVA01G09940 ONIVA01G10010 ONIVA01G10020 ONIVA01G10050 ONIVA01G10060 ONIVA01G10070 ONIVA01G10080 ONIVA01G10090
ONIVA01G10110 ONIVA01G10140 ONIVA01G10160 ONIVA01G10190 ONIVA01G10200 ONIVA01G10230 ONIVA01G10280 ONIVA01G10440 ONIVA01G10450 ONIVA01G10460 ONIVA01G10470 ONIVA01G10500 ONIVA01G10520 ONIVA01G10570 ONIVA01G10590 ONIVA01G10600 ONIVA01G10620 ONIVA01G10650 ONIVA01G10660 ONIVA01G10670 ONIVA01G10700 ONIVA01G10810 ONIVA01G10820 ONIVA01G10840 ONIVA01G10850
ONIVA01G10890 ONIVA01G10900 ONIVA01G10910 ONIVA01G10920 ONIVA01G10950 ONIVA01G10960 ONIVA01G10980 ONIVA01G10990 ONIVA01G11050 ONIVA01G11090 ONIVA01G11140 ONIVA01G11150 ONIVA01G11170 ONIVA01G11200 ONIVA01G11220 ONIVA01G11240 ONIVA01G11280 ONIVA01G11360 ONIVA01G11380 ONIVA01G11390 ONIVA01G11410 ONIVA01G11420 ONIVA01G11450 ONIVA01G11470 ONIVA01G11480
ONIVA01G11500 ONIVA01G11520 ONIVA01G11570 ONIVA01G11640 ONIVA01G11650 ONIVA01G11660 ONIVA01G11670 ONIVA01G11750 ONIVA01G11780 ONIVA01G11800 ONIVA01G11850 ONIVA01G11930 ONIVA01G11940 ONIVA01G11970 ONIVA01G11980 ONIVA01G11990 ONIVA01G12000 ONIVA01G12020 ONIVA01G12030 ONIVA01G12060 ONIVA01G12080 ONIVA01G12100 ONIVA01G12140 ONIVA01G12160 ONIVA01G12220
ONIVA01G12230 ONIVA01G12310 ONIVA01G12390 ONIVA01G12400 ONIVA01G12410 ONIVA01G12420 ONIVA01G12430 ONIVA01G12440 ONIVA01G12460 ONIVA01G12470 ONIVA01G12490 ONIVA01G12500 ONIVA01G12540 ONIVA01G12550 ONIVA01G12600 ONIVA01G12610 ONIVA01G12630 ONIVA01G12660 ONIVA01G12690 ONIVA01G12750 ONIVA01G12760 ONIVA01G12830 ONIVA01G12840 ONIVA01G12860 ONIVA01G12890
ONIVA01G12900 ONIVA01G12940 ONIVA01G12950 ONIVA01G12960 ONIVA01G13020 ONIVA01G13040 ONIVA01G13050 ONIVA01G13070 ONIVA01G13080 ONIVA01G13110 ONIVA01G13120 ONIVA01G13130 ONIVA01G13170 ONIVA01G13190 ONIVA01G13210 ONIVA01G13280 ONIVA01G13290 ONIVA01G13310 ONIVA01G13350 ONIVA01G13360 ONIVA01G13390 ONIVA01G13400 ONIVA01G13440 ONIVA01G13450 ONIVA01G13470
ONIVA01G13480 ONIVA01G13500 ONIVA01G13510 ONIVA01G13520 ONIVA01G13540 ONIVA01G13560 ONIVA01G13580 ONIVA01G13590 ONIVA01G13630 ONIVA01G13650 ONIVA01G13700 ONIVA01G13710 ONIVA01G13720 ONIVA01G13800 ONIVA01G13810 ONIVA01G13860 ONIVA01G13890 ONIVA01G13910 ONIVA01G13930 ONIVA01G13980 ONIVA01G14000 ONIVA01G14010 ONIVA01G14030 ONIVA01G14050 ONIVA01G14070
ONIVA01G14090 ONIVA01G14100 ONIVA01G14140 ONIVA01G14160 ONIVA01G14170 ONIVA01G14250 ONIVA01G14270 ONIVA01G14340 ONIVA01G14350 ONIVA01G14360 ONIVA01G14410 ONIVA01G14440 ONIVA01G14490 ONIVA01G14510 ONIVA01G14550 ONIVA01G14580 ONIVA01G14590 ONIVA01G14600 ONIVA01G14610 ONIVA01G14740 ONIVA01G14760 ONIVA01G14790 ONIVA01G14800 ONIVA01G14810 ONIVA01G14830
ONIVA01G14840 ONIVA01G14890 ONIVA01G15000 ONIVA01G15040 ONIVA01G15080 ONIVA01G15090 ONIVA01G15110 ONIVA01G15120 ONIVA01G15140 ONIVA01G15160 ONIVA01G15170 ONIVA01G15180 ONIVA01G15240 ONIVA01G15250 ONIVA01G15320 ONIVA01G15340 ONIVA01G15350 ONIVA01G15360 ONIVA01G15400 ONIVA01G15410 ONIVA01G15430 ONIVA01G15490 ONIVA01G15500 ONIVA01G15510 ONIVA01G15520
ONIVA01G15540 ONIVA01G15550 ONIVA01G15620 ONIVA01G15630 ONIVA01G15660 ONIVA01G15700 ONIVA01G15720 ONIVA01G15780 ONIVA01G15810 ONIVA01G15870 ONIVA01G15880 ONIVA01G15890 ONIVA01G15900 ONIVA01G15930 ONIVA01G15940 ONIVA01G15950 ONIVA01G16030 ONIVA01G16070 ONIVA01G16080 ONIVA01G16120 ONIVA01G16140 ONIVA01G16150 ONIVA01G16180 ONIVA01G16210 ONIVA01G16250
ONIVA01G16320 ONIVA01G16340 ONIVA01G16380 ONIVA01G16400 ONIVA01G16410 ONIVA01G16470 ONIVA01G16480 ONIVA01G16490 ONIVA01G16500 ONIVA01G16510 ONIVA01G16540 ONIVA01G16580 ONIVA01G16670 ONIVA01G16680 ONIVA01G16690 ONIVA01G16700 ONIVA01G16720 ONIVA01G16730 ONIVA01G16740 ONIVA01G16770 ONIVA01G16800 ONIVA01G16840 ONIVA01G16900 ONIVA01G16910 ONIVA01G16930
ONIVA01G16940 ONIVA01G16960 ONIVA01G16980 ONIVA01G16990 ONIVA01G17010 ONIVA01G17020 ONIVA01G17030 ONIVA01G17110 ONIVA01G17120 ONIVA01G17250 ONIVA01G17270 ONIVA01G17290 ONIVA01G17350 ONIVA01G17380 ONIVA01G17420 ONIVA01G17450 ONIVA01G17470 ONIVA01G17490 ONIVA01G17530 ONIVA01G17540 ONIVA01G17590 ONIVA01G17620 ONIVA01G17700 ONIVA01G17710 ONIVA01G17720
ONIVA01G17800 ONIVA01G17870 ONIVA01G17910 ONIVA01G17950 ONIVA01G17970 ONIVA01G17980 ONIVA01G18000 ONIVA01G18020 ONIVA01G18030 ONIVA01G18060 ONIVA01G18090 ONIVA01G18190 ONIVA01G18250 ONIVA01G18260 ONIVA01G18330 ONIVA01G18350 ONIVA01G18380 ONIVA01G18390 ONIVA01G18400 ONIVA01G18410 ONIVA01G18450 ONIVA01G18480 ONIVA01G18500 ONIVA01G18600 ONIVA01G18630
ONIVA01G18640 ONIVA01G18650 ONIVA01G18680 ONIVA01G18690 ONIVA01G18710 ONIVA01G18760 ONIVA01G18850 ONIVA01G18870 ONIVA01G18890 ONIVA01G18910 ONIVA01G18920 ONIVA01G18930 ONIVA01G18940 ONIVA01G18990 ONIVA01G19050 ONIVA01G19060 ONIVA01G19120 ONIVA01G19140 ONIVA01G19160 ONIVA01G19170 ONIVA01G19210 ONIVA01G19220 ONIVA01G19290 ONIVA01G19320 ONIVA01G19350
ONIVA01G19360 ONIVA01G19400 ONIVA01G19470 ONIVA01G19490 ONIVA01G19510 ONIVA01G19530 ONIVA01G19560 ONIVA01G19570 ONIVA01G19640 ONIVA01G19760 ONIVA01G19780 ONIVA01G19790 ONIVA01G19800 ONIVA01G19810 ONIVA01G19830 ONIVA01G19970 ONIVA01G20020 ONIVA01G20050 ONIVA01G20080 ONIVA01G20110 ONIVA01G20120 ONIVA01G20160 ONIVA01G20180 ONIVA01G20250 ONIVA01G20270
ONIVA01G20320 ONIVA01G20340 ONIVA01G20380 ONIVA01G20410 ONIVA01G20430 ONIVA01G20440 ONIVA01G20450 ONIVA01G20470 ONIVA01G20590 ONIVA01G20620 ONIVA01G20640 ONIVA01G20680 ONIVA01G20690 ONIVA01G20700 ONIVA01G20750 ONIVA01G20780 ONIVA01G20800 ONIVA01G20810 ONIVA01G20820 ONIVA01G20840 ONIVA01G20860 ONIVA01G20870 ONIVA01G20910 ONIVA01G20920 ONIVA01G20930
ONIVA01G20950 ONIVA01G20980 ONIVA01G21020 ONIVA01G21040 ONIVA01G21050 ONIVA01G21070 ONIVA01G21100 ONIVA01G21200 ONIVA01G21280 ONIVA01G21360 ONIVA01G21370 ONIVA01G21390 ONIVA01G21400 ONIVA01G21410 ONIVA01G21450 ONIVA01G21460 ONIVA01G21470 ONIVA01G21480 ONIVA01G21490 ONIVA01G21500 ONIVA01G21510 ONIVA01G21570 ONIVA01G21580 ONIVA01G21590 ONIVA01G21630
ONIVA01G21680 ONIVA01G21690 ONIVA01G21720 ONIVA01G21730 ONIVA01G21740 ONIVA01G21790 ONIVA01G21800 ONIVA01G21900 ONIVA01G21910 ONIVA01G21920 ONIVA01G21940 ONIVA01G22000 ONIVA01G22040 ONIVA01G22090 ONIVA01G22120 ONIVA01G22140 ONIVA01G22150 ONIVA01G22160 ONIVA01G22170 ONIVA01G22200 ONIVA01G22210 ONIVA01G22220 ONIVA01G22250 ONIVA01G22280 ONIVA01G22330
ONIVA01G22370 ONIVA01G22450 ONIVA01G22480 ONIVA01G22490 ONIVA01G22520 ONIVA01G22550 ONIVA01G22600 ONIVA01G22610 ONIVA01G22620 ONIVA01G22630 ONIVA01G22640 ONIVA01G22680 ONIVA01G22720 ONIVA01G22730 ONIVA01G22750 ONIVA01G22760 ONIVA01G22770 ONIVA01G22800 ONIVA01G22820 ONIVA01G22830 ONIVA01G22850 ONIVA01G22860 ONIVA01G22870 ONIVA01G22890 ONIVA01G22930
ONIVA01G23020 ONIVA01G23050 ONIVA01G23060 ONIVA01G23110 ONIVA01G23120 ONIVA01G23130 ONIVA01G23140 ONIVA01G23170 ONIVA01G23200 ONIVA01G23230 ONIVA01G23240 ONIVA01G23260 ONIVA01G23360 ONIVA01G23400 ONIVA01G23440 ONIVA01G23470 ONIVA01G23500 ONIVA01G23520 ONIVA01G23560 ONIVA01G23590 ONIVA01G23600 ONIVA01G23670 ONIVA01G23690 ONIVA01G23700 ONIVA01G23740
ONIVA01G23750 ONIVA01G23760 ONIVA01G23770 ONIVA01G23790 ONIVA01G23810 ONIVA01G23850 ONIVA01G23870 ONIVA01G23880 ONIVA01G23900 ONIVA01G23910 ONIVA01G23920 ONIVA01G23940 ONIVA01G23960 ONIVA01G23970 ONIVA01G23980 ONIVA01G23990 ONIVA01G24020 ONIVA01G24050 ONIVA01G24060 ONIVA01G24070 ONIVA01G24080 ONIVA01G24110 ONIVA01G24120 ONIVA01G24150 ONIVA01G24180
ONIVA01G24190 ONIVA01G24200 ONIVA01G24210 ONIVA01G24220 ONIVA01G24260 ONIVA01G24270 ONIVA01G24280 ONIVA01G24330 ONIVA01G24340 ONIVA01G24350 ONIVA01G24370 ONIVA01G24420 ONIVA01G24450 ONIVA01G24460 ONIVA01G24480 ONIVA01G24510 ONIVA01G24550 ONIVA01G24610 ONIVA01G24690 ONIVA01G24750 ONIVA01G24760 ONIVA01G24780 ONIVA01G24790 ONIVA01G24800 ONIVA01G24820
ONIVA01G24840 ONIVA01G24860 ONIVA01G24870 ONIVA01G24880 ONIVA01G24900 ONIVA01G25030 ONIVA01G25040 ONIVA01G25080 ONIVA01G25090 ONIVA01G25130 ONIVA01G25160 ONIVA01G25220 ONIVA01G25230 ONIVA01G25240 ONIVA01G25280 ONIVA01G25330 ONIVA01G25340 ONIVA01G25350 ONIVA01G25360 ONIVA01G25390 ONIVA01G25400 ONIVA01G25440 ONIVA01G25470 ONIVA01G25490 ONIVA01G25520
ONIVA01G25550 ONIVA01G25560 ONIVA01G25570 ONIVA01G25600 ONIVA01G25610 ONIVA01G25620 ONIVA01G25630 ONIVA01G25660 ONIVA01G25680 ONIVA01G25710 ONIVA01G25740 ONIVA01G25770 ONIVA01G25800 ONIVA01G25810 ONIVA01G25820 ONIVA01G25870 ONIVA01G25900 ONIVA01G25910 ONIVA01G25940 ONIVA01G25950 ONIVA01G25960 ONIVA01G25970 ONIVA01G25980 ONIVA01G26000 ONIVA01G26020
ONIVA01G26060 ONIVA01G26070 ONIVA01G26080 ONIVA01G26100 ONIVA01G26130 ONIVA01G26140 ONIVA01G26160 ONIVA01G26210 ONIVA01G26220 ONIVA01G26300 ONIVA01G26310 ONIVA01G26330 ONIVA01G26340 ONIVA01G26350 ONIVA01G26410 ONIVA01G26420 ONIVA01G26490 ONIVA01G26500 ONIVA01G26510 ONIVA01G26520 ONIVA01G26540 ONIVA01G26580 ONIVA01G26600 ONIVA01G26610 ONIVA01G26640
ONIVA01G26650 ONIVA01G26660 ONIVA01G26680 ONIVA01G26690 ONIVA01G26700 ONIVA01G26760 ONIVA01G26770 ONIVA01G26850 ONIVA01G26880 ONIVA01G26940 ONIVA01G26950 ONIVA01G26980 ONIVA01G26990 ONIVA01G27020 ONIVA01G27040 ONIVA01G27050 ONIVA01G27060 ONIVA01G27110 ONIVA01G27170 ONIVA01G27180 ONIVA01G27200 ONIVA01G27210 ONIVA01G27220 ONIVA01G27230 ONIVA01G27240
ONIVA01G27300 ONIVA01G27310 ONIVA01G27360 ONIVA01G27370 ONIVA01G27400 ONIVA01G27430 ONIVA01G27460 ONIVA01G27490 ONIVA01G27510 ONIVA01G27530 ONIVA01G27670 ONIVA01G27680 ONIVA01G27690 ONIVA01G27710 ONIVA01G27720 ONIVA01G27740 ONIVA01G27770 ONIVA01G27780 ONIVA01G27830 ONIVA01G27840 ONIVA01G27890 ONIVA01G27900 ONIVA01G27970 ONIVA01G28070 ONIVA01G28100
ONIVA01G28110 ONIVA01G28170 ONIVA01G28200 ONIVA01G28230 ONIVA01G28250 ONIVA01G28260 ONIVA01G28280 ONIVA01G28350 ONIVA01G28360 ONIVA01G28370 ONIVA01G28410 ONIVA01G28450 ONIVA01G28510 ONIVA01G28610 ONIVA01G28620 ONIVA01G28650 ONIVA01G28680 ONIVA01G28710 ONIVA01G28720 ONIVA01G28730 ONIVA01G28800 ONIVA01G28820 ONIVA01G28830 ONIVA01G28840 ONIVA01G28860
ONIVA01G28890 ONIVA01G28930 ONIVA01G28970 ONIVA01G28980 ONIVA01G28990 ONIVA01G29010 ONIVA01G29070 ONIVA01G29090 ONIVA01G29150 ONIVA01G29190 ONIVA01G29220 ONIVA01G29260 ONIVA01G29270 ONIVA01G29290 ONIVA01G29320 ONIVA01G29340 ONIVA01G29380 ONIVA01G29410 ONIVA01G29420 ONIVA01G29440 ONIVA01G29490 ONIVA01G29500 ONIVA01G29510 ONIVA01G29540 ONIVA01G29560
ONIVA01G29600 ONIVA01G29620 ONIVA01G29650 ONIVA01G29680 ONIVA01G29760 ONIVA01G29780 ONIVA01G29790 ONIVA01G29800 ONIVA01G29840 ONIVA01G29870 ONIVA01G29880 ONIVA01G29900 ONIVA01G29910 ONIVA01G29950 ONIVA01G29960 ONIVA01G30040 ONIVA01G30050 ONIVA01G30080 ONIVA01G30090 ONIVA01G30100 ONIVA01G30110 ONIVA01G30130 ONIVA01G30140 ONIVA01G30150 ONIVA01G30170
ONIVA01G30180 ONIVA01G30230 ONIVA01G30240 ONIVA01G30280 ONIVA01G30400 ONIVA01G30410 ONIVA01G30420 ONIVA01G30470 ONIVA01G30510 ONIVA01G30540 ONIVA01G30580 ONIVA01G30740 ONIVA01G30790 ONIVA01G30800 ONIVA01G30850 ONIVA01G30880 ONIVA01G30900 ONIVA01G30930 ONIVA01G30940 ONIVA01G30950 ONIVA01G30960 ONIVA01G31010 ONIVA01G31020 ONIVA01G31060 ONIVA01G31100
ONIVA01G31200 ONIVA01G31230 ONIVA01G31240 ONIVA01G31270 ONIVA01G31290 ONIVA01G31320 ONIVA01G31330 ONIVA01G31340 ONIVA01G31350 ONIVA01G31360 ONIVA01G31430 ONIVA01G31440 ONIVA01G31490 ONIVA01G31500 ONIVA01G31590 ONIVA01G31680 ONIVA01G31690 ONIVA01G31730 ONIVA01G31820 ONIVA01G31880 ONIVA01G31900 ONIVA01G31910 ONIVA01G31930 ONIVA01G31990 ONIVA01G32010
ONIVA01G32030 ONIVA01G32070 ONIVA01G32110 ONIVA01G32140 ONIVA01G32160 ONIVA01G32200 ONIVA01G32240 ONIVA01G32290 ONIVA01G32300 ONIVA01G32310 ONIVA01G32360 ONIVA01G32370 ONIVA01G32410 ONIVA01G32450 ONIVA01G32500 ONIVA01G32530 ONIVA01G32550 ONIVA01G32590 ONIVA01G32600 ONIVA01G32630 ONIVA01G32640 ONIVA01G32660 ONIVA01G32670 ONIVA01G32700 ONIVA01G32730
ONIVA01G32750 ONIVA01G32880 ONIVA01G32900 ONIVA01G32950 ONIVA01G33000 ONIVA01G33110 ONIVA01G33150 ONIVA01G33230 ONIVA01G33320 ONIVA01G33340 ONIVA01G33370 ONIVA01G33420 ONIVA01G33480 ONIVA01G33490 ONIVA01G33540 ONIVA01G33560 ONIVA01G33650 ONIVA01G33700 ONIVA01G33710 ONIVA01G33720 ONIVA01G33730 ONIVA01G33780 ONIVA01G33820 ONIVA01G33860 ONIVA01G33870
ONIVA01G33910 ONIVA01G34020 ONIVA01G34060 ONIVA01G34090 ONIVA01G34160 ONIVA01G34200 ONIVA01G34300 ONIVA01G34390 ONIVA01G34400 ONIVA01G34420 ONIVA01G34450 ONIVA01G34500 ONIVA01G34510 ONIVA01G34530 ONIVA01G34570 ONIVA01G34590 ONIVA01G34640 ONIVA01G34650 ONIVA01G34680 ONIVA01G34690 ONIVA01G34720 ONIVA01G34750 ONIVA01G34790 ONIVA01G34810 ONIVA01G34860
ONIVA01G34870 ONIVA01G34900 ONIVA01G34940 ONIVA01G34990 ONIVA01G35040 ONIVA01G35070 ONIVA01G35090 ONIVA01G35100 ONIVA01G35110 ONIVA01G35120 ONIVA01G35220 ONIVA01G35270 ONIVA01G35310 ONIVA01G35330 ONIVA01G35350 ONIVA01G35410 ONIVA01G35480 ONIVA01G35490 ONIVA01G35500 ONIVA01G35520 ONIVA01G35530 ONIVA01G35540 ONIVA01G35580 ONIVA01G35590 ONIVA01G35600
ONIVA01G35630 ONIVA01G35640 ONIVA01G35660 ONIVA01G35680 ONIVA01G35700 ONIVA01G35720 ONIVA01G35780 ONIVA01G35840 ONIVA01G35860 ONIVA01G35900 ONIVA01G35910 ONIVA01G35920 ONIVA01G35930 ONIVA01G35970 ONIVA01G36000 ONIVA01G36010 ONIVA01G36090 ONIVA01G36110 ONIVA01G36180 ONIVA01G36210 ONIVA01G36220 ONIVA01G36230 ONIVA01G36250 ONIVA01G36270 ONIVA01G36310
ONIVA01G36340 ONIVA01G36360 ONIVA01G36390 ONIVA01G36440 ONIVA01G36480 ONIVA01G36490 ONIVA01G36500 ONIVA01G36520 ONIVA01G36540 ONIVA01G36550 ONIVA01G36560 ONIVA01G36570 ONIVA01G36620 ONIVA01G36650 ONIVA01G36690 ONIVA01G36740 ONIVA01G36790 ONIVA01G36820 ONIVA01G36860 ONIVA01G36900 ONIVA01G36940 ONIVA01G37040 ONIVA01G37050 ONIVA01G37090 ONIVA01G37100
ONIVA01G37110 ONIVA01G37140 ONIVA01G37150 ONIVA01G37160 ONIVA01G37180 ONIVA01G37190 ONIVA01G37230 ONIVA01G37300 ONIVA01G37310 ONIVA01G37320 ONIVA01G37330 ONIVA01G37350 ONIVA01G37420 ONIVA01G37450 ONIVA01G37470 ONIVA01G37490 ONIVA01G37540 ONIVA01G37550 ONIVA01G37560 ONIVA01G37580 ONIVA01G37590 ONIVA01G37610 ONIVA01G37620 ONIVA01G37670 ONIVA01G37750
ONIVA01G37820 ONIVA01G37840 ONIVA01G37890 ONIVA01G37900 ONIVA01G37910 ONIVA01G37940 ONIVA01G37950 ONIVA01G37960 ONIVA01G37970 ONIVA01G38030 ONIVA01G38050 ONIVA01G38060 ONIVA01G38070 ONIVA01G38090 ONIVA01G38130 ONIVA01G38140 ONIVA01G38160 ONIVA01G38180 ONIVA01G38200 ONIVA01G38250 ONIVA01G38270 ONIVA01G38370 ONIVA01G38380 ONIVA01G38400 ONIVA01G38480
ONIVA01G38500 ONIVA01G38550 ONIVA01G38570 ONIVA01G38600 ONIVA01G38610 ONIVA01G38620 ONIVA01G38640 ONIVA01G38660 ONIVA01G38710 ONIVA01G38740 ONIVA01G38750 ONIVA01G38780 ONIVA01G38790 ONIVA01G38910 ONIVA01G38940 ONIVA01G38980 ONIVA01G39010 ONIVA01G39050 ONIVA01G39090 ONIVA01G39110 ONIVA01G39130 ONIVA01G39140 ONIVA01G39150 ONIVA01G39170 ONIVA01G39260
ONIVA01G39320 ONIVA01G39330 ONIVA01G39340 ONIVA01G39390 ONIVA01G39410 ONIVA01G39420 ONIVA01G39450 ONIVA01G39590 ONIVA01G39600 ONIVA01G39630 ONIVA01G39640 ONIVA01G39650 ONIVA01G39690 ONIVA01G39720 ONIVA01G39730 ONIVA01G39760 ONIVA01G39770 ONIVA01G39780 ONIVA01G39820 ONIVA01G39830 ONIVA01G39840 ONIVA01G39880 ONIVA01G39890 ONIVA01G39910 ONIVA01G39920
ONIVA01G39940 ONIVA01G39980 ONIVA01G39990 ONIVA01G40040 ONIVA01G40060 ONIVA01G40070 ONIVA01G40100 ONIVA01G40110 ONIVA01G40150 ONIVA01G40160 ONIVA01G40260 ONIVA01G40280 ONIVA01G40290 ONIVA01G40320 ONIVA01G40340 ONIVA01G40380 ONIVA01G40410 ONIVA01G40420 ONIVA01G40590 ONIVA01G40600 ONIVA01G40610 ONIVA01G40670 ONIVA01G40720 ONIVA01G40800 ONIVA01G40830
ONIVA01G40900 ONIVA01G40940 ONIVA01G40970 ONIVA01G40990 ONIVA01G41010 ONIVA01G41070 ONIVA01G41100 ONIVA01G41110 ONIVA01G41140 ONIVA01G41150 ONIVA01G41230 ONIVA01G41260 ONIVA01G41290 ONIVA01G41370 ONIVA01G41380 ONIVA01G41400 ONIVA01G41410 ONIVA01G41420 ONIVA01G41430 ONIVA01G41480 ONIVA01G41520 ONIVA01G41540 ONIVA01G41550 ONIVA01G41590 ONIVA01G41610
ONIVA01G41620 ONIVA01G41630 ONIVA01G41680 ONIVA01G41760 ONIVA01G41780 ONIVA01G41840 ONIVA01G41880 ONIVA01G41900 ONIVA01G41910 ONIVA01G41940 ONIVA01G42000 ONIVA01G42020 ONIVA01G42090 ONIVA01G42120 ONIVA01G42130 ONIVA01G42140 ONIVA01G42160 ONIVA01G42200 ONIVA01G42210 ONIVA01G42240 ONIVA01G42290 ONIVA01G42360 ONIVA01G42430 ONIVA01G42510 ONIVA01G42550
ONIVA01G42630 ONIVA01G42640 ONIVA01G42700 ONIVA01G42710 ONIVA01G42720 ONIVA01G42770 ONIVA01G42810 ONIVA01G42830 ONIVA01G42840 ONIVA01G42880 ONIVA01G42900 ONIVA01G42930 ONIVA01G42940 ONIVA01G42990 ONIVA01G43060 ONIVA01G43070 ONIVA01G43090 ONIVA01G43170 ONIVA01G43180 ONIVA01G43200 ONIVA01G43240 ONIVA01G43250 ONIVA01G43280 ONIVA01G43310 ONIVA01G43340
ONIVA01G43420 ONIVA01G43510 ONIVA01G43560 ONIVA01G43580 ONIVA01G43680 ONIVA01G43690 ONIVA01G43700 ONIVA01G43720 ONIVA01G43780 ONIVA01G43810 ONIVA01G43820 ONIVA01G43830 ONIVA01G43840 ONIVA01G43850 ONIVA01G43860 ONIVA01G43900 ONIVA01G43920 ONIVA01G44010 ONIVA01G44020 ONIVA01G44040 ONIVA01G44070 ONIVA01G44140 ONIVA01G44150 ONIVA01G44170 ONIVA01G44180
ONIVA01G44240 ONIVA01G44340 ONIVA01G44390 ONIVA01G44400 ONIVA01G44410 ONIVA01G44420 ONIVA01G44460 ONIVA01G44480 ONIVA01G44490 ONIVA01G44510 ONIVA01G44550 ONIVA01G44560 ONIVA01G44570 ONIVA01G44620 ONIVA01G44640 ONIVA01G44650 ONIVA01G44660 ONIVA01G44680 ONIVA01G44700 ONIVA01G44710 ONIVA01G44730 ONIVA01G44740 ONIVA01G44770 ONIVA01G44790 ONIVA01G44800
ONIVA01G44820 ONIVA01G44840 ONIVA01G44930 ONIVA01G44980 ONIVA01G44990 ONIVA01G45020 ONIVA01G45050 ONIVA01G45080 ONIVA01G45120 ONIVA01G45130 ONIVA01G45140 ONIVA01G45160 ONIVA01G45180 ONIVA01G45210 ONIVA01G45260 ONIVA01G45270 ONIVA01G45280 ONIVA01G45310 ONIVA01G45390 ONIVA01G45420 ONIVA01G45440 ONIVA01G45460 ONIVA01G45490 ONIVA01G45510 ONIVA01G45530
ONIVA01G45540 ONIVA01G45550 ONIVA01G45570 ONIVA01G45580 ONIVA01G45650 ONIVA01G45710 ONIVA01G45730 ONIVA01G45750 ONIVA01G45790 ONIVA01G45840 ONIVA01G45850 ONIVA01G45860 ONIVA01G45930 ONIVA01G45940 ONIVA01G45950 ONIVA01G45980 ONIVA01G46040 ONIVA01G46050 ONIVA01G46060 ONIVA01G46070 ONIVA01G46080 ONIVA01G46120 ONIVA01G46150 ONIVA01G46160 ONIVA01G46190
